Trehalose biosynthesis in Actinomycetospora corticicola

Class: Glycan biosynthesis. Proteins placed by automatic annotation (unreviewed entries).

Member: trehalose-phosphatase (EC 3.1.3.12). Genes: BJ983_002085 (A0A7Y9DUY0)
  alpha,alpha-trehalose 6-phosphate + H2O = alpha,alpha-trehalose + phosphate [RHEA:23420]
Other members. Genes: BJ983_001124 (A0A7Y9DT43)
